Organism: Bartonella henselae str. Houston-1. Proteins placed by automatic annotation (unreviewed entries).

Member: 4-hydroxybenzoate polyprenyltransferase (EC 2.5.1.39). Genes: ubiA (BH04280, A0A0R4J7R5)
  all-trans-octaprenyl diphosphate + 4-hydroxybenzoate = 4-hydroxy-3-(all-trans-octaprenyl)benzoate + diphosphate [RHEA:27782]
Other members. Genes: aarF (BH00390, A0A0H3LV99), ubiH (BH08540, A0A0H3M3E1), BH15520 (A0A0H3M4Q9)

Pathway: ubiquinone biosynthesis (cofactor biosynthesis) in Bartonella henselae str. Houston-1.
